# Carotenoid biosynthesis - Ferruginibacter lapsinanis
KEGG pathway flp00906
Organism: Ferruginibacter lapsinanis (Prokaryotes > Bacteria > Bacteroidota > Ferruginibacter)
Projected from a reference pathway through KEGG orthologs, so not all of it need apply to this organism.
Only part of this genome's gene assignments is listed here.
Class: Metabolism > Metabolism of terpenoids and polyketides

Zeaxanthin biosynthesis, lycopene => beta-carotene => zeaxanthin (module M01045, partly present)
1. Lycopene => gamma-Carotene. Reaction R05341.
2. gamma-Carotene => beta-Carotene. Reaction R03824.
3. beta-Carotene => beta-Cryptoxanthin. beta-Carotene + 2 Reduced ferredoxin + H+ + Oxygen <=> beta-Cryptoxanthin + 2 Oxidized ferredoxin + H2O (R07558, EC 1.14.15.24). Catalysed by beta-carotene 3-hydroxylase: LK994_03530.
4. beta-Cryptoxanthin => Zeaxanthin. beta-Cryptoxanthin + 2 Reduced ferredoxin + H+ + Oxygen <=> Zeaxanthin + 2 Oxidized ferredoxin + H2O (R07559, EC 1.14.15.24). Catalysed by beta-carotene 3-hydroxylase: LK994_03530.

Further reactions
  15-cis-Phytoene => all-trans-Phytofluene. 15-cis-Phytoene + Acceptor <=> all-trans-Phytofluene + Reduced acceptor (R09692, EC 1.3.99.28, 1.3.99.29, 1.3.99.31). Catalysed by phytoene desaturase: crtI (LK994_03555).
  all-trans-Phytofluene => all-trans-zeta-Carotene. all-trans-Phytofluene + Acceptor <=> all-trans-zeta-Carotene + Reduced acceptor (R04787, EC 1.3.99.28, 1.3.99.29, 1.3.99.31). Catalysed by phytoene desaturase: crtI.
  all-trans-zeta-Carotene => all-trans-Neurosporene. all-trans-zeta-Carotene + Reduced acceptor + Oxygen <=> all-trans-Neurosporene + 2 H2O + Acceptor (R04798, EC 1.3.99.26, 1.3.99.28, 1.3.99.31). Catalysed by phytoene desaturase: crtI.
  all-trans-Neurosporene => Lycopene. all-trans-Neurosporene + Reduced acceptor + Oxygen <=> Lycopene + Acceptor + 2 H2O (R04800, EC 1.3.99.26, 1.3.99.31). Catalysed by phytoene desaturase: crtI.
  4,4'-Diaponeurosporen-4-al => 4,4'-Diaponeurosporenic acid. 4,4'-Diaponeurosporen-4-al + Reduced acceptor + Oxygen <=> 4,4'-Diaponeurosporenic acid + Acceptor + H2O (R09728, EC 1.2.99.-). Catalysed by diapolycopene oxygenase: crtI (LK994_03540).
  alpha-Carotene => Zeinoxanthin. alpha-Carotene + 2 Reduced ferredoxin + H+ + Oxygen <=> Zeinoxanthin + 2 Oxidized ferredoxin + H2O (R07530, EC 1.14.15.24). Catalysed by beta-carotene 3-hydroxylase: LK994_03530.
  Canthaxanthin => Phoenicoxanthin. Canthaxanthin + 2 Reduced ferredoxin + H+ + Oxygen <=> Phoenicoxanthin + 2 Oxidized ferredoxin + H2O (R07568, EC 1.14.15.24). Catalysed by beta-carotene 3-hydroxylase: LK994_03530.
  Phoenicoxanthin => Astaxanthin. Phoenicoxanthin + 2 Reduced ferredoxin + H+ + Oxygen <=> Astaxanthin + 2 Oxidized ferredoxin + H2O (R07572, EC 1.14.15.24). Catalysed by beta-carotene 3-hydroxylase: LK994_03530.
  4,4'-Diaponeurosporene => 4,4'-Diaponeurosporenic acid. 4,4'-Diaponeurosporene + 3 Reduced acceptor + 3 Oxygen <=> 4,4'-Diaponeurosporenic acid + 3 Acceptor + 4 H2O (R07654). Catalysed by diapolycopene oxygenase: crtI.
  4,4'-Diapolycopene => 4,4'-Diapolycopenedial. 4,4'-Diapolycopene + 4 Reduced acceptor + 4 Oxygen <=> 4,4'-Diapolycopenedial + 4 Acceptor + 6 H2O (R09671, EC 1.14.99.44). Catalysed by diapolycopene oxygenase: crtI.
  alpha-Cryptoxanthin => Lutein. alpha-Cryptoxanthin + 2 Reduced ferredoxin + H+ + Oxygen <=> Lutein + 2 Oxidized ferredoxin + H2O (R07851, EC 1.14.15.24). Catalysed by beta-carotene 3-hydroxylase: LK994_03530.
  Echinenone => 3'-Hydroxyechinenone. Echinenone + 2 Reduced ferredoxin + H+ + Oxygen <=> 3'-Hydroxyechinenone + 2 Oxidized ferredoxin + H2O (R07561, EC 1.14.15.24). Catalysed by beta-carotene 3-hydroxylase: LK994_03530.
  3'-Hydroxyechinenone => Adonixanthin. 3'-Hydroxyechinenone + 2 Reduced ferredoxin + H+ + Oxygen <=> Adonixanthin + 2 Oxidized ferredoxin + H2O (R07569, EC 1.14.15.24). Catalysed by beta-carotene 3-hydroxylase: LK994_03530.
  Echinenone => 3-Hydroxyechinenone. Echinenone + 2 Reduced ferredoxin + H+ + Oxygen <=> 3-Hydroxyechinenone + 2 Oxidized ferredoxin + H2O (R07562, EC 1.14.15.24). Catalysed by beta-carotene 3-hydroxylase: LK994_03530.
  3-Hydroxyechinenone => Adonixanthin. 3-Hydroxyechinenone + 2 Reduced ferredoxin + H+ + Oxygen <=> Adonixanthin + 2 Oxidized ferredoxin + H2O (R07570, EC 1.14.15.24). Catalysed by beta-carotene 3-hydroxylase: LK994_03530.
